Bile acid recycling in Rattus norvegicus
Subsystem of Rat-GEM, a genome-scale metabolic model of Rattus norvegicus, version 2.1.0. It holds 33 reactions and 16 genes.

1. steroid sulfatase (sulfoglycolithocholate), EC 3.1.6.2
   H2O + sulfoglycolithocholate → glycolithocholate + H+ + sulfate  (cytosol)
   Genes: Sts
   Evidence: PMID 1606923, 10049998

2. Cholate:CoA ligase (AMP-forming), EC 6.2.1.7
   ATP + cholate + CoA → AMP + choloyl-CoA + PPi  (endoplasmic reticulum)
   Genes: Slc27a5 or Slc27a2
   Evidence: PMID 10749848, 10884298, 438652

3. solute carrier organic anion transporter (cholate)
   cholate [extracellular] + GSH [cytosol] + HCO3- [cytosol] ⇌ cholate [cytosol] + GSH [extracellular] + HCO3- [extracellular]
   Genes: Slco1a4 or Slco1a5 or Slco1b2
   Evidence: PMID 11076394, 11076396, 14579113

4. solute carrier organic anion transporter (cholate)
   cholate [extracellular] + glutathionyl-leukotriene C4 [cytosol] + HCO3- [cytosol] ⇌ cholate [cytosol] + glutathionyl-leukotriene C4 [extracellular] + HCO3- [extracellular]
   Genes: Slco1a4 or Slco1a5 or Slco1b2
   Evidence: PMID 11076394, 11076396, 14579113

5. solute carrier organic anion transporter (cholate)
   cholate [extracellular] + HCO3- [cytosol] + S-glutathionyl-2-4-dinitrobenzene [cytosol] ⇌ cholate [cytosol] + HCO3- [extracellular] + S-glutathionyl-2-4-dinitrobenzene [extracellular]
   Genes: Slco1a4 or Slco1a5 or Slco1b2
   Evidence: PMID 11076394, 11076396, 14579113

6. solute carrier organic anion transporter (cholate)
   cholate [extracellular] + HCO3- [cytosol] + S-glutathionyl-ethacrynic acid [cytosol] ⇌ cholate [cytosol] + HCO3- [extracellular] + S-glutathionyl-ethacrynic acid [extracellular]
   Genes: Slco1a4 or Slco1a5 or Slco1b2
   Evidence: PMID 11076394, 11076396, 14579113

7. solute carrier organic anion transporter (glycocholate)
   glycocholate [extracellular] + GSH [cytosol] + HCO3- [cytosol] ⇌ glycocholate [cytosol] + GSH [extracellular] + HCO3- [extracellular]
   Genes: Slco1a4 or Slco1a5 or Slco1b2
   Evidence: PMID 11076394, 11076396, 14579113

8. glycocholate phosphorylation
   ATP [cytosol] + glycocholate [cytosol] + H2O [cytosol] → ADP [cytosol] + glycocholate [extracellular] + H+ [cytosol] + Pi [cytosol]
   Genes: Abcb11 or Abcc3 or Abcc4 or Slc51a or Slc51b
   Evidence: PMID 12663868, 17404808, 11076396

9. solute carrier (glycocholate)
   glycocholate [extracellular] + Na+ [extracellular] → glycocholate [cytosol] + Na+ [cytosol]
   Genes: Slc10a1 or Slc10a2
   Evidence: PMID 15297262

10. solute carrier organic anion transporter (glutathionyl-leukotriene C4)
   glutathionyl-leukotriene C4 [cytosol] + glycocholate [extracellular] + HCO3- [cytosol] ⇌ glutathionyl-leukotriene C4 [extracellular] + glycocholate [cytosol] + HCO3- [extracellular]
   Genes: Slco1a4 or Slco1a5 or Slco1b2
   Evidence: PMID 11076394, 11076396, 14579113

11. solute carrier organic anion transporter (chenodiol)
   chenodiol [extracellular] + glutathionyl-leukotriene C4 [cytosol] + HCO3- [cytosol] ⇌ chenodiol [cytosol] + glutathionyl-leukotriene C4 [extracellular] + HCO3- [extracellular]
   Genes: Slco1a4 or Slco1a5 or Slco1b2
   Evidence: PMID 11076394, 11076396, 14579113

12. ATP binding cassette subfamily C (chenodiol)
   ATP [cytosol] + chenodiol [cytosol] + H2O [cytosol] → ADP [cytosol] + chenodiol [extracellular] + H+ [cytosol] + Pi [cytosol]
   Genes: Abcc2 or Abcc1
   Evidence: PMID 14716480, 15209530, 15297262

13. solute carrier (chenodiol)
   chenodiol [extracellular] + 2 Na+ [extracellular] → chenodiol [cytosol] + 2 Na+ [cytosol]
   Genes: Slc10a1 or Slc10a2
   Evidence: PMID 11076396, 11819755, 17404808, 6384004

14. solute carrier organic anion transporter (chenodiol)
   chenodiol [extracellular] + HCO3- [cytosol] + S-glutathionyl-2-4-dinitrobenzene [cytosol] ⇌ chenodiol [cytosol] + HCO3- [extracellular] + S-glutathionyl-2-4-dinitrobenzene [extracellular]
   Genes: Slco1a4 or Slco1a5 or Slco1b2
   Evidence: PMID 11076394, 11076396, 14579113

15. solute carrier organic anion transporter (chenodiol)
   chenodiol [extracellular] + HCO3- [cytosol] + S-glutathionyl-ethacrynic acid [cytosol] ⇌ chenodiol [cytosol] + HCO3- [extracellular] + S-glutathionyl-ethacrynic acid [extracellular]
   Genes: Slco1a4 or Slco1a5 or Slco1b2
   Evidence: PMID 11076394, 11076396, 14579113

16. solute carrier organic anion transporter (GSH)
   GSH [cytosol] + HCO3- [cytosol] + taurocholate [extracellular] ⇌ GSH [extracellular] + HCO3- [extracellular] + taurocholate [cytosol]
   Genes: Slco1a4 or Slco1a5 or Slco1b2
   Evidence: PMID 11076394, 11076396, 14579113

17. solute carrier organic anion transporter (GSH)
   GSH [cytosol] + HCO3- [cytosol] + taurochenodeoxycholate [extracellular] ⇌ GSH [extracellular] + HCO3- [extracellular] + taurochenodeoxycholate [cytosol]
   Genes: Slc7a9 or Slco1a4 or Slco1a5 or Slco1b2
   Evidence: PMID 11076394, 11076396, 14579113

18. solute carrier organic anion transporter (glycocholate)
   glycocholate [extracellular] + HCO3- [cytosol] + S-glutathionyl-2-4-dinitrobenzene [cytosol] ⇌ glycocholate [cytosol] + HCO3- [extracellular] + S-glutathionyl-2-4-dinitrobenzene [extracellular]
   Genes: Slco1a4 or Slco1a5 or Slco1b2
   Evidence: PMID 11076394, 11076396, 14579113

19. solute carrier organic anion transporter (glycocholate)
   glycocholate [extracellular] + HCO3- [cytosol] + S-glutathionyl-ethacrynic acid [cytosol] ⇌ glycocholate [cytosol] + HCO3- [extracellular] + S-glutathionyl-ethacrynic acid [extracellular]
   Genes: Slco1a4 or Slco1a5 or Slco1b2
   Evidence: PMID 11076394, 11076396, 14579113

20. solute carrier organic anion transporter (glutathionyl-leukotriene C4)
   glutathionyl-leukotriene C4 [cytosol] + HCO3- [cytosol] + taurocholate [extracellular] ⇌ glutathionyl-leukotriene C4 [extracellular] + HCO3- [extracellular] + taurocholate [cytosol]
   Genes: Slco1a4 or Slco1a5 or Slco1b2
   Evidence: PMID 11076394, 11076396, 14579113

21. solute carrier organic anion transporter (glutathionyl-leukotriene C4)
   glutathionyl-leukotriene C4 [cytosol] + HCO3- [cytosol] + taurochenodeoxycholate [extracellular] ⇌ glutathionyl-leukotriene C4 [extracellular] + HCO3- [extracellular] + taurochenodeoxycholate [cytosol]
   Genes: Slc7a9 or Slco1a4 or Slco1a5 or Slco1b2
   Evidence: PMID 11076394, 11076396, 14579113

22. solute carrier organic anion transporter (S-glutathionyl-2-4-dinitrobenzene)
   HCO3- [cytosol] + S-glutathionyl-2-4-dinitrobenzene [cytosol] + taurocholate [extracellular] ⇌ HCO3- [extracellular] + S-glutathionyl-2-4-dinitrobenzene [extracellular] + taurocholate [cytosol]
   Genes: Slco1a4 or Slco1a5 or Slco1b2
   Evidence: PMID 11076394, 11076396, 14579113

23. solute carrier organic anion transporter (S-glutathionyl-ethacrynic acid)
   HCO3- [cytosol] + S-glutathionyl-ethacrynic acid [cytosol] + taurocholate [extracellular] ⇌ HCO3- [extracellular] + S-glutathionyl-ethacrynic acid [extracellular] + taurocholate [cytosol]
   Genes: Slco1a4 or Slco1a5 or Slco1b2
   Evidence: PMID 11076394, 11076396, 14579113

24. solute carrier organic anion transporter (S-glutathionyl-2-4-dinitrobenzene)
   HCO3- [cytosol] + S-glutathionyl-2-4-dinitrobenzene [cytosol] + taurochenodeoxycholate [extracellular] ⇌ HCO3- [extracellular] + S-glutathionyl-2-4-dinitrobenzene [extracellular] + taurochenodeoxycholate [cytosol]
   Genes: Slc7a9 or Slco1a4 or Slco1a5 or Slco1b2
   Evidence: PMID 11076394, 11076396, 14579113

25. solute carrier organic anion transporter (S-glutathionyl-ethacrynic acid)
   HCO3- [cytosol] + S-glutathionyl-ethacrynic acid [cytosol] + taurochenodeoxycholate [extracellular] ⇌ HCO3- [extracellular] + S-glutathionyl-ethacrynic acid [extracellular] + taurochenodeoxycholate [cytosol]
   Genes: Slco1a4 or Slco1a5 or Slco1b2
   Evidence: PMID 11076394, 11076396, 14579113

26. taurochenodeoxycholate phosphorylation
   ATP [cytosol] + H2O [cytosol] + taurochenodeoxycholate [cytosol] → ADP [cytosol] + H+ [cytosol] + Pi [cytosol] + taurochenodeoxycholate [extracellular]
   Genes: Abcb11 or Abcc1 or Abcc3 or Abcc4 or Slc51a or Slc51b
   Evidence: PMID 12663868, 17404808, 11076396

27. solute carrier (taurochenodeoxycholate)
   2 Na+ [extracellular] + taurochenodeoxycholate [extracellular] → 2 Na+ [cytosol] + taurochenodeoxycholate [cytosol]
   Genes: Slc10a1 or Slc10a2
   Evidence: PMID 11076396, 11819755, 17404808, 6384004

28. taurocholate phosphorylation
   ATP [cytosol] + H2O [cytosol] + taurocholate [cytosol] → ADP [cytosol] + H+ [cytosol] + Pi [cytosol] + taurocholate [extracellular]
   Genes: Abcb11 or Abcc3 or Abcc4 or Slc51a or Slc51b
   Evidence: PMID 12663868, 17404808, 11076396

29. solute carrier (taurocholate)
   2 Na+ [extracellular] + taurocholate [extracellular] → 2 Na+ [cytosol] + taurocholate [cytosol]
   Genes: Slc10a1 or Slc10a2
   Evidence: PMID 11076396, 11819755, 17404808, 6384004

30. solute carrier (glycocholate)
   glycocholate [extracellular] + 2 Na+ [extracellular] → glycocholate [cytosol] + 2 Na+ [cytosol]
   Genes: Slc10a1 or Slc10a2
   Evidence: PMID 11076396, 11819755, 17404808, 6384004

31. ATP binding cassette subfamily C (bilirubin-bisglucuronoside)
   ATP [cytosol] + bilirubin-bisglucuronoside [cytosol] + H2O [cytosol] → ADP [cytosol] + bilirubin-bisglucuronoside [extracellular] + H+ [cytosol] + Pi [cytosol]
   Genes: Abcc2 or Abcc1 or Abcc3
   Evidence: PMID 16983557, 16847695

32. solute carrier (glycochenodeoxycholate)
   glycochenodeoxycholate [extracellular] + 2 Na+ [extracellular] → glycochenodeoxycholate [cytosol] + 2 Na+ [cytosol]
   Genes: Slc10a1 or Slc10a2
   Evidence: PMID 11076396, 11819755, 17404808, 6384004

33. glycochenodeoxycholate phosphorylation
   ATP [cytosol] + glycochenodeoxycholate [cytosol] + H2O [cytosol] → ADP [cytosol] + glycochenodeoxycholate [extracellular] + H+ [cytosol] + Pi [cytosol]
   Genes: Abcb11 or Abcc3 or Abcc4 or Slc51a or Slc51b
   Evidence: PMID 12663868, 17404808, 11076396

Genes: Sts, Slc27a5, Slc27a2, Abcc2, Abcc1, Slc10a1, Slc10a2, Abcb11, Abcc3, Abcc4, Slc51a, Slc51b, Slco1a4, Slco1a5, Slco1b2, Slc7a9